Secondary metabolism > terpenoids > carotenoid biosynthesis > carotenes > carotenoid isomerase (CrtISO)
Dioscorea dumetorum, MapMan bin assignment (PLAZA 5.0)

Identifier: 9.1.6.1.7
Parent bin: Secondary metabolism > terpenoids > carotenoid biosynthesis > carotenes

Genes assigned to this bin (2):
- DDU271G0002
- DDU274G0647
